A KEGG organism pathway
Organism: Dellaglioa kimchii (Prokaryotes > Bacteria > Bacilli > Dellaglioa)
The steps and any description are KEGG's general ones. This genome's genes are matched to them by orthology.
Only part of this genome's gene assignments is listed here.

Reaction sequence 1 (genes listed for only part of it):
Step 1: Tetrahydrofolate <=> 5,10-Methylenetetrahydrofolate. 5,10-Methylenetetrahydrofolate + Glycine + H2O <=> Tetrahydrofolate + L-Serine (R00945, EC 2.1.2.1). Catalysed by glycine hydroxymethyltransferase: glyA (ACE83Q_01100).
Step 2: 5,10-Methylenetetrahydrofolate <=> 5,10-Methenyltetrahydrofolate. 5,10-Methylenetetrahydrofolate + NADP+ <=> 5,10-Methenyltetrahydrofolate + NADPH (R01220, EC 1.5.1.5). Catalysed by methylenetetrahydrofolate dehydrogenase (NADP+) / methenyltetrahydrofolate cyclohydrolase: folD (ACE83Q_02870).
Step 3: 5,10-Methenyltetrahydrofolate <=> 10-Formyltetrahydrofolate. 5,10-Methenyltetrahydrofolate + H2O <=> 10-Formyltetrahydrofolate + H+ (R01655, EC 3.5.4.9). Catalysed by methylenetetrahydrofolate dehydrogenase (NADP+) / methenyltetrahydrofolate cyclohydrolase: folD.
Step 4: 10-Formyltetrahydrofolate <=> Tetrahydrofolate. Reaction R00943.

Further reactions:
- L-Methionine => S-Adenosyl-L-methionine. Orthophosphate + Diphosphate + S-Adenosyl-L-methionine <=> ATP + L-Methionine + H2O (R00177, EC 2.5.1.6). Catalysed by S-adenosylmethionine synthetase: metK (ACE83Q_03540).
- 5,10-Methenyltetrahydrofolate => Tetrahydrofolate. 5'-Phosphoribosylglycinamide + 5,10-Methenyltetrahydrofolate + H2O <=> 5'-Phosphoribosyl-N-formylglycinamide + Tetrahydrofolate (R04326, EC 2.1.2.2). Catalysed by phosphoribosylglycinamide formyltransferase 1: purN (ACE83Q_02470).
- 10-Formyltetrahydrofolate <=> Tetrahydrofolate. 10-Formyltetrahydrofolate + 5'-Phosphoribosylglycinamide <=> Tetrahydrofolate + 5'-Phosphoribosyl-N-formylglycinamide (R04325, EC 2.1.2.2). Catalysed by phosphoribosylglycinamide formyltransferase 1: purN.
- 10-Formyltetrahydrofolate <=> Tetrahydrofolate. 10-Formyltetrahydrofolate + 1-(5'-Phosphoribosyl)-5-amino-4-imidazolecarboxamide <=> Tetrahydrofolate + 1-(5'-Phosphoribosyl)-5-formamido-4-imidazolecarboxamide (R04560, EC 2.1.2.3). Catalysed by phosphoribosylaminoimidazolecarboxamide formyltransferase / IMP cyclohydrolase: purH (ACE83Q_02465).

This pathway is One carbon pool by folate - Dellaglioa kimchii.
KEGG pathway dki00670
Class: Metabolism > Metabolism of cofactors and vitamins
